Organism: Theobroma cacao
Source: CocoaCyc enzyme list, placed on PMN pathways by enzyme name (computationally predicted pathway/genome database)

Reactions in order:
1. a long-chain fatty acyl-[acyl-carrier protein] + malonyl-CoA + a reduced two electron carrier + H+ => a terminal olefin + 2 CO2 + a soluble [acyl-carrier protein] + coenzyme A + an oxidized electron carrier (EC 2.3.1)
   enzyme: fatty-acyl-[acp] elongase/decarboxylase, encoded by Thecc.09G223700

Genes (1): Thecc.09G223700

The pathway described above is: terminal olefins biosynthesis II

Identifier: PWY-7029
Synonyms: 1-alkenes biosynthesis II
Pathway class: Alkene Biosynthesis
Evidence in the reference record: computational

Summary (from the reference record of this pathway):
General Background Organisms produce hydrocarbons of different types by different mechanisms. Several mechanisms have been described for the production of hydrocarbons from fatty acids or their intermediates, including synthesis of alkanes from fatty aldehydes by decarbonylation (see alkane biosynthesis I and alkane biosynthesis II), synthesis of long-chain olefins by head-to head condensation of fatty acids (see for example hentriaconta-3,6,9,12,15,19,22,25,28-nonaene biosynthesis), and production of alkenes from fatty acids by decarboxylation (see terminal olefins biosynthesis I and terminal olefins biosynthesis II). 1-Alkenes are acyclic hydrocarbons with a single carbon-carbon double bond at the very end of the molecule. Terminal olefins are similar, but may contain additional double bonds throughout the molecule. They are natural products that have important industrial applications as both fuels and chemicals. 1-Alkenes have been reported to occur in both prokaryotes eukaryotes, and are produced by several mechanisms. One such mechanism is the decarbonylation of unsaturated fatty aldehydes [PMID 17731762, 3343228]. However, in some cases the alkenes are synthesized by decarboxylation of free fatty acids. Examples are 1-pentadecene in beetles of the genus Tribolium, 1-heptadecene and related higher unsaturated polyenes in plants such as Carthamus tinctorius [PMID 2583180, 3816783], and C23-C33 dienes and trienes in the green microalga Botryococcus braunii BOT88-2. About This Pathway The locations of double bonds and the stereochemistry of the n-alkadienes produced by the green algae Botryococcus braunii BOT88-2 resemble that of oleate, suggesting that oleate is the direct precursor of the n-alkadienes. Oleate is first extended by successive addition of C2 units derived from malonyl Co-A. Once the appropriate chain length is attained, the compound is decarboxylated and released from the complex. This system that has been named the elongation-decarboxylation mechanism. An isomerization system in Botryococcus braunii converts oleate to elaidate, resulting in production of both cis and trans dienes [PMID 12405558]. The cyanobacterium Synechococcus sp. PCC 7002 produces several terminal olefins [PMID 17731762], the major ones being 1-nonadecene and 1,14-nonadecadiene, although 1-octadecene and an unspecified form of octadecadiene are also formed [PMID 21531827]. These terminal olefins are produced from fatty-acyl-[acp] molecules that are one carbon shorter than the olefins in the same elongation-decarboxylation process that has been described in Botryococcus braunii. In Synechococcus sp. PCC 7002 this transformation is catalyzed by a single large polyketide synthase (PKS) that is encoded by the ols gene [PMID 21531827]. The synthase, which includes eight domains, catalyzes the transfer of the activated fatty acyl from a free carrier protein to an internal acyl-carrier protein module. Once loaded, a central extension module adds two carbons from malonyl-coenzyme A to the acyl-substrate (the third carbon is released as a CO2 molecule) and reduces the β-keto group to a β-hydroxyl. The β-hydroxyl group is activated via sulfation, and subsequently dehydrated, decarboxylated, and finally cleaved off as a terminal olefin [PMID 21531827].
